Cysteine and methionine metabolism - Chryseobacterium scophthalmum
KEGG pathway csco00270
Organism: Chryseobacterium scophthalmum (Prokaryotes > Bacteria > Bacteroidota > Chryseobacterium)
Derived from the reference map by orthology, which does not show that the pathway is active here.
Only part of this genome's gene assignments is listed here.
Class: Metabolism > Amino acid metabolism

Cysteine and methionine are sulfur-containing amino acids. Cysteine is synthesized from serine through different pathways in different organism groups. In bacteria and plants, cysteine is converted from serine (via acetylserine) by transfer of hydrogen sulfide. In animals, methionine-derived homocysteine is used as sulfur source and its condensation product with serine (cystathionine) is converted to cysteine. Cysteine is metabolized to pyruvate in multiple routes. Methionine is an essential amino acid, which animals cannot synthesize. In bacteria and plants, methionine is synthesized from aspartate. S-Adenosylmethionine (SAM), synthesized from methionine and ATP, is a methyl group donor in many important transfer reactions including DNA methylation for regulation of gene expression. SAM may also be used to regenerate methionine in the methionine salvage pathway.

Cysteine biosynthesis, homocysteine + serine => cysteine (module M00338, complete in this genome):
1. L-Serine + L-Homocysteine => L-Cystathionine. L-Serine + L-Homocysteine <=> L-Cystathionine + H2O (R01290, EC 4.2.1.22). Catalysed by cystathionine beta-synthase: ACLB9Y_06750, ACLB9Y_12920.
2. L-Cystathionine <=> L-Cysteine. L-Cystathionine + H2O <=> L-Cysteine + Ammonia + 2-Oxobutanoate (R01001, EC 4.4.1.1). Catalysed by cystathionine gamma-lyase: ACLB9Y_04155.

Methionine biosynthesis, aspartate => homoserine => methionine (module M00017, partly present):
1. L-Aspartate => 4-Phospho-L-aspartate. ATP + L-Aspartate <=> ADP + 4-Phospho-L-aspartate (R00480, EC 2.7.2.4). Catalysed by aspartate kinase: ACLB9Y_12875; bifunctional aspartokinase / homoserine dehydrogenase 1: ACLB9Y_15625.
2. 4-Phospho-L-aspartate => L-Aspartate 4-semialdehyde. L-Aspartate 4-semialdehyde + Orthophosphate + NADP+ <=> 4-Phospho-L-aspartate + NADPH + H+ (R02291, EC 1.2.1.11). Catalysed by aspartate-semialdehyde dehydrogenase: ACLB9Y_16610.
3. L-Aspartate 4-semialdehyde <=> L-Homoserine. L-Homoserine + NAD+ <=> L-Aspartate 4-semialdehyde + NADH + H+ (R01773, EC 1.1.1.3). Catalysed by bifunctional aspartokinase / homoserine dehydrogenase 1: ACLB9Y_15625. Alternatively: L-Homoserine + NADP+ <=> L-Aspartate 4-semialdehyde + NADPH + H+ (R01775, EC 1.1.1.3). Catalysed by bifunctional aspartokinase / homoserine dehydrogenase 1: ACLB9Y_15625.
4. L-Homoserine <=> O-Succinyl-L-homoserine. Succinyl-CoA + L-Homoserine <=> CoA + O-Succinyl-L-homoserine (R01777, EC 2.3.1.46). Catalysed by homoserine O-acetyltransferase/O-succinyltransferase: ACLB9Y_15630.
5. O-Succinyl-L-homoserine => L-Cystathionine. Reaction R03260.
6. From the product of step 3: L-Homoserine => O-Phospho-L-homoserine. Reaction R01771.
7. O-Phospho-L-homoserine => L-Cystathionine. Reaction R13363.
8. L-Cystathionine => L-Homocysteine. Reaction R01286.
9. L-Homocysteine => L-Methionine. 5-Methyltetrahydrofolate + L-Homocysteine <=> Tetrahydrofolate + L-Methionine (R00946, EC 2.1.1.13). Catalysed by 5-methyltetrahydrofolate--homocysteine methyltransferase: metH (ACLB9Y_15605), ACLB9Y_15615. Alternatively: 5-Methyltetrahydropteroyltri-L-glutamate + L-Homocysteine <=> Tetrahydropteroyltri-L-glutamate + L-Methionine (R04405, EC 2.1.1.14). Catalysed by 5-methyltetrahydropteroyltriglutamate--homocysteine methyltransferase: metE (ACLB9Y_06065).

Methionine degradation (module M00035, partly present):
1. L-Methionine => S-Adenosyl-L-methionine. Orthophosphate + Diphosphate + S-Adenosyl-L-methionine <=> ATP + L-Methionine + H2O (R00177, EC 2.5.1.6). Catalysed by S-adenosylmethionine synthetase: metK (ACLB9Y_19285).
2. S-Adenosyl-L-methionine => S-Adenosyl-L-homocysteine. Reaction R04858.
3. S-Adenosyl-L-homocysteine => L-Homocysteine. S-Adenosyl-L-homocysteine + H2O <=> Adenosine + L-Homocysteine (R00192, EC 3.13.2.1). Catalysed by adenosylhomocysteinase: ACLB9Y_02190, ahcY (ACLB9Y_12475).
4. L-Serine + L-Homocysteine => L-Cystathionine. Reaction R01290 (ACLB9Y_06750, ACLB9Y_12920), as in step 1 of module M00338.

Further reactions:
* 5'-Methylthioadenosine => 5-Methylthio-D-ribose. 5'-Methylthioadenosine + H2O <=> Adenine + 5-Methylthio-D-ribose (R01401, EC 3.2.2.9). Catalysed by adenosylhomocysteine nucleosidase: ACLB9Y_07305.
* S-Adenosyl-L-homocysteine => S-Ribosyl-L-homocysteine. S-Adenosyl-L-homocysteine + H2O <=> S-Ribosyl-L-homocysteine + Adenine (R00194, EC 3.2.2.9). Catalysed by adenosylhomocysteine nucleosidase: ACLB9Y_07305.
* L-Serine <=> O-Acetyl-L-serine. L-Serine + Acetyl-CoA <=> O-Acetyl-L-serine + CoA (R00586, EC 2.3.1.30). Catalysed by serine O-acetyltransferase: ACLB9Y_16455.
* L-Methionine => Methanethiol. L-Methionine + H2O <=> Methanethiol + Ammonia + 2-Oxobutanoate (R00654, EC 4.4.1.11). Catalysed by methionine-gamma-lyase: ACLB9Y_11110.
* L-Homoserine => O-Acetyl-L-homoserine. Acetyl-CoA + L-Homoserine <=> CoA + O-Acetyl-L-homoserine (R01776, EC 2.3.1.31). Catalysed by homoserine O-acetyltransferase/O-succinyltransferase: ACLB9Y_15630.
* 2-Oxobutanoate <=> (S)-2-Aminobutanoate. (S)-2-Aminobutanoate + 2-Oxoglutarate <=> 2-Oxobutanoate + L-Glutamate (R10991, EC 2.6.1.42). Catalysed by branched-chain amino acid aminotransferase: ACLB9Y_07135.
* L-Cysteine <=> Pyruvate. L-Cysteine + H2O <=> Hydrogen sulfide + Pyruvate + Ammonia (R00782, EC 4.4.1.1). Catalysed by cystathionine gamma-lyase: ACLB9Y_04155.
* 3-Sulfino-L-alanine => 3-Sulfinylpyruvate. 3-Sulfino-L-alanine + 2-Oxoglutarate <=> 3-Sulfinylpyruvate + L-Glutamate (R02619, EC 2.6.1.1). Catalysed by aspartate aminotransferase: ACLB9Y_02070, ACLB9Y_07220, ACLB9Y_08200.
* Mercaptopyruvate => Pyruvate. Mercaptopyruvate + Thioredoxin <=> Hydrogen sulfide + Pyruvate + Thioredoxin disulfide (R03105, EC 2.8.1.2). Catalysed by thiosulfate/3-mercaptopyruvate sulfurtransferase: ACLB9Y_17625.
* L-Cysteine <=> Mercaptopyruvate. L-Cysteine + 2-Oxoglutarate <=> Mercaptopyruvate + Glutamate (R00896, EC 2.6.1.1). Catalysed by aspartate aminotransferase: ACLB9Y_02070, ACLB9Y_07220, ACLB9Y_08200.
* L-Cysteate <=> 3-Sulfopyruvate. L-Cysteate + 2-Oxoglutarate <=> 3-Sulfopyruvate + L-Glutamate (R02433, EC 2.6.1.1). Catalysed by aspartate aminotransferase: ACLB9Y_02070, ACLB9Y_07220, ACLB9Y_08200.
* L-Cystine => Thiocysteine. L-Cystine + H2O <=> Pyruvate + Ammonia + Thiocysteine (R02408, EC 4.4.1.1). Catalysed by cystathionine gamma-lyase: ACLB9Y_04155.
* L-Serine => Dehydroalanine. L-Serine <=> Dehydroalanine + H2O (R00590, EC 4.3.1.17). Catalysed by L-serine dehydratase: ACLB9Y_11845.
* O-Phospho-L-serine <=> 3-Phosphonooxypyruvate. O-Phospho-L-serine + 2-Oxoglutarate <=> 3-Phosphonooxypyruvate + L-Glutamate (R04173, EC 2.6.1.52). Catalysed by phosphoserine aminotransferase: serC (ACLB9Y_08255).
* 3-Phosphonooxypyruvate <=> 3-Phospho-D-glycerate. 3-Phospho-D-glycerate + NAD+ <=> 3-Phosphonooxypyruvate + NADH + H+ (R01513, EC 1.1.1.95). Catalysed by D-3-phosphoglycerate dehydrogenase / 2-oxoglutarate reductase: ACLB9Y_05650, ACLB9Y_08260, ACLB9Y_19235.
* L-Methionine S-oxide => L-Methionine. L-Methionine + Thioredoxin disulfide + H2O <=> L-Methionine S-oxide + Thioredoxin (R02025, EC 1.8.4.14). Catalysed by L-methionine (R)-S-oxide reductase: ACLB9Y_12040.
* (2R)-3-Sulfolactate <=> 3-Sulfopyruvate. (2R)-3-Sulfolactate + NAD+ <=> 3-Sulfopyruvate + NADH + H+ (R07136, EC 1.1.1.37). Catalysed by malate dehydrogenase: ACLB9Y_04065.

Modules complete in this genome:
* Cysteine biosynthesis, homocysteine + serine => cysteine (M00338)
